MapMan bin: Protein homeostasis > autophagy > initiation complex > accessory component ATG13
Species: Oryza alta
Database: MapMan bin assignment (PLAZA 5.0)
Identifier: 19.3.1.2
Parent bin: Protein homeostasis > autophagy > initiation complex

Genes assigned to this bin (6):
- GWHGAZTO010594
- GWHGAZTO019761
- GWHGAZTO030684
- GWHGAZTO062763
- GWHGAZTO071426
- GWHGAZTO080334
